Pathway: RNA polymerase - Mycoplasmopsis citelli
KEGG pathway mcit03020
Organism: Mycoplasmopsis citelli (Prokaryotes > Bacteria > Mycoplasmatota > Mycoplasmopsis)
Projected from a reference pathway through KEGG orthologs, so not all of it need apply to this organism.
Only part of this genome's gene assignments is listed here.
Class: Genetic Information Processing > Transcription

Genes:
rpoA (NCTC10181_00914): DNA-directed RNA polymerase subunit alpha [K03040; EC 2.7.7.6]
rpoB (NCTC10181_00821): DNA-directed RNA polymerase subunit beta [K03043; EC 2.7.7.6]
rpoC (NCTC10181_00820): DNA-directed RNA polymerase subunit beta' [K03046; EC 2.7.7.6]
